Organism: Physcomitrium patens
Source: MapMan bin assignment (MapMan store resource 542)

Genes assigned to this bin (1):
- q6yxl6|psbj_phypa

MapMan bin: Photosynthesis > photophosphorylation > photosystem II > PS-II complex > component PsbJ
Identifier: 1.1.1.2.4
Parent bin: Photosynthesis > photophosphorylation > photosystem II > PS-II complex
